Organism: Pseudomonas kribbensis. Proteins placed by automatic annotation (unreviewed entries).

Member: D-alanine--D-alanine ligase (EC 6.3.2.4). Genes: ddl (DLD99_23710, A0A345RVP3)
  2 D-alanine + ATP = D-alanyl-D-alanine + ADP + phosphate + H(+) [RHEA:11224]
Member: UDP-N-acetylmuramate dehydrogenase (EC 1.3.1.98). Genes: murB (DLD99_20880, A0A345RU67)
  UDP-N-acetyl-alpha-D-muramate + NADP(+) = UDP-N-acetyl-3-O-(1-carboxyvinyl)-alpha-D-glucosamine + NADPH + H(+) [RHEA:12248]
Member: glutamate racemase (EC 5.1.1.3). Genes: murI (DLD99_24090, A0A345RVW4)
  L-glutamate = D-glutamate [RHEA:12813]
Member: UDP-N-acetylmuramoyl-L-alanine--D-glutamate ligase (EC 6.3.2.9). Genes: murD (DLD99_23730, A0A345RVP7)
  UDP-N-acetyl-alpha-D-muramoyl-L-alanine + D-glutamate + ATP = UDP-N-acetyl-alpha-D-muramoyl-L-alanyl-D-glutamate + ADP + phosphate + H(+) [RHEA:16429]
Member: UDP-N-acetylglucosamine 1-carboxyvinyltransferase (EC 2.5.1.7). Genes: murA (DLD99_04745, A0A345RKI5)
  phosphoenolpyruvate + UDP-N-acetyl-alpha-D-glucosamine = UDP-N-acetyl-3-O-(1-carboxyvinyl)-alpha-D-glucosamine + phosphate [RHEA:18681]
Member: UDP-N-acetylmuramate--L-alanine ligase (EC 6.3.2.8). Genes: murC (DLD99_23715, A0A345RVP4)
  UDP-N-acetyl-alpha-D-muramate + L-alanine + ATP = UDP-N-acetyl-alpha-D-muramoyl-L-alanine + ADP + phosphate + H(+) [RHEA:23372]
Member: UDP-N-acetylmuramoyl-L-alanyl-D-glutamate--2,6-diaminopimelate ligase (EC 6.3.2.13). Genes: murE (DLD99_23745, A0A345RVQ0)
  UDP-N-acetyl-alpha-D-muramoyl-L-alanyl-D-glutamate + meso-2,6-diaminopimelate + ATP = UDP-N-acetyl-alpha-D-muramoyl-L-alanyl-gamma-D-glutamyl-meso-2,6-diaminopimelate + ADP + phosphate + H(+) [RHEA:23676]
Member: peptidoglycan glycosyltransferase (EC 2.4.99.28). Genes: DLD99_02320 (A0A345RJ81), DLD99_23140 (A0A345RVD5), ftsW (DLD99_23725, A0A345RVP6), mrcB (DLD99_24380, A0A345RW12), mrdB (DLD99_25290, A0A345RWI3), mtgA (DLD99_27155, A0A345RXI4)
  [GlcNAc-(1->4)-Mur2Ac(oyl-L-Ala-gamma-D-Glu-L-Lys-D-Ala-D-Ala)](n)-di-trans,octa-cis-undecaprenyl diphosphate + beta-D-GlcNAc-(1->4)-Mur2Ac(oyl-L-Ala-gamma-D-Glu-L-Lys-D-Ala-D-Ala)-di-trans,octa-cis-undecaprenyl diphosphate = [GlcNAc-(1->4)-Mur2Ac(oyl-L-Ala-gamma-D-Glu-L-Lys-D-Ala-D-Ala)](n+1)-di-trans,octa-cis-undecaprenyl diphosphate + di-trans,octa-cis-undecaprenyl diphosphate + H(+) [RHEA:23708]
Member: UDP-N-acetylmuramoyl-tripeptide--D-alanyl-D-alanine ligase (EC 6.3.2.10). Genes: murF (DLD99_23740, A0A345RVP9)
  D-alanyl-D-alanine + UDP-N-acetyl-alpha-D-muramoyl-L-alanyl-gamma-D-glutamyl-meso-2,6-diaminopimelate + ATP = UDP-N-acetyl-alpha-D-muramoyl-L-alanyl-gamma-D-glutamyl-meso-2,6-diaminopimeloyl-D-alanyl-D-alanine + ADP + phosphate + H(+) [RHEA:28374]
Member: phospho-N-acetylmuramoyl-pentapeptide-transferase (EC 2.7.8.13). Genes: mraY (DLD99_23735, A0A345RVP8)
  UDP-N-acetyl-alpha-D-muramoyl-L-alanyl-gamma-D-glutamyl-meso-2,6-diaminopimeloyl-D-alanyl-D-alanine + di-trans,octa-cis-undecaprenyl phosphate = di-trans,octa-cis-undecaprenyl diphospho-N-acetyl-alpha-D-muramoyl-L-alanyl-D-glutamyl-meso-2,6-diaminopimeloyl-D-alanyl-D-alanine + UMP [RHEA:28386]
Member: undecaprenyldiphospho-muramoylpentapeptide beta-N-acetylglucosaminyltransferase (EC 2.4.1.227). Genes: murG (DLD99_23720, A0A345RVP5)
  di-trans,octa-cis-undecaprenyl diphospho-N-acetyl-alpha-D-muramoyl-L-alanyl-D-glutamyl-meso-2,6-diaminopimeloyl-D-alanyl-D-alanine + UDP-N-acetyl-alpha-D-glucosamine = di-trans,octa-cis-undecaprenyl diphospho-[N-acetyl-alpha-D-glucosaminyl-(1->4)]-N-acetyl-alpha-D-muramoyl-L-alanyl-D-glutamyl-meso-2,6-diaminopimeloyl-D-alanyl-D-alanine + UDP + H(+) [RHEA:31227]
Other members. Genes: DLD99_05400 (A0A345RKW1), DLD99_17030 (A0A345RS37), mrdA (DLD99_19555, A0A345RTG6), DLD99_20155 (A0A345RTS4), ftsI (DLD99_23750, A0A345RVQ1), mviN (DLD99_24710, A0A345RW74), DLD99_25275 (A0A345RWI0), mrdA (DLD99_25295, A0A345RWI4)

Pathway: peptidoglycan biosynthesis (cell wall biogenesis) in Pseudomonas kribbensis.
